CTP biosynthesis via salvage pathway in Urinicoccus massiliensis

Class: Pyrimidine metabolism. Proteins placed by automatic annotation (unreviewed entries).

Sub-pathway: CTP from cytidine
Step 1 of 3: uridine/cytidine kinase (EC 2.7.1.48). Genes: udk (NCTC13150_00998, A0A8H2QY60)
  uridine + ATP = UMP + ADP + H(+) [RHEA:16825]
  cytidine + ATP = CMP + ADP + H(+) [RHEA:24674]
